Pyridoxal 5'-phosphate salvage in Pseudotamlana haliotis

Class: Cofactor metabolism. Proteins placed by automatic annotation (unreviewed entries).

Sub-pathway: pyridoxal 5'-phosphate from pyridoxine 5'-phosphate
Step 1 of 1: pyridoxal 5'-phosphate synthase (EC 1.4.3.5). Genes: pdxH (F6U93_01900, A0A6N6MKU4)
  pyridoxine 5'-phosphate + O2 = pyridoxal 5'-phosphate + H2O2 [RHEA:15149]
  pyridoxamine 5'-phosphate + O2 + H2O = pyridoxal 5'-phosphate + H2O2 + NH4(+) [RHEA:15817]
